A KEGG organism pathway
Organism: Gossypium hirsutum (upland cotton) (Eukaryotes > Plants > Eudicots > Mallow family)
Projected from a reference pathway through KEGG orthologs, so not all of it need apply to this organism.

Reaction sequence 1 (genes listed for only part of it):
1) Pyruvate => (R)-2-Methylmalate. Reaction R07399. No gene is listed for this step.
2) (R)-2-Methylmalate <=> 2-Methylmaleate. (R)-2-Methylmalate <=> 2-Methylmaleate + H2O (R03896, EC 4.2.1.35). Catalysed by 3-isopropylmalate/(R)-2-methylmalate dehydratase large subunit: 107888894, 107888895, 107891889, 107891890, 107929168, 107930430; 3-isopropylmalate/(R)-2-methylmalate dehydratase small subunit: 107898889, 107949221, 121214804, 121215948.
3) 2-Methylmaleate <=> D-erythro-3-Methylmalate. 2-Methylmaleate + H2O <=> D-erythro-3-Methylmalate (R03898, EC 4.2.1.35). Catalysed by 3-isopropylmalate/(R)-2-methylmalate dehydratase large subunit: 107888894, 107888895, 107891889, 107891890, 107929168, 107930430; 3-isopropylmalate/(R)-2-methylmalate dehydratase small subunit: 107898889, 107949221, 121214804, 121215948.
4) D-erythro-3-Methylmalate <=> 2-Oxobutanoate. 2-Oxobutanoate + CO2 + NADH + H+ <=> D-erythro-3-Methylmalate + NAD+ (R00994, EC 1.1.1.85). Catalysed by 3-isopropylmalate dehydrogenase: 107897280, 107914151.

Further reactions:
* Pyruvate => (S)-2-Acetolactate. (S)-2-Acetolactate + CO2 <=> 2 Pyruvate (R00226, EC 2.2.1.6). Catalysed by acetolactate synthase I/II/III large subunit: 107914656, 107927463, 107938702, 107938712, 121208483; acetolactate synthase I/III small subunit: 107896886, 107903474, 107918576, 107927325, 107940798.

This pathway is C5-Branched dibasic acid metabolism - Gossypium hirsutum (upland cotton).
KEGG pathway ghi00660
Class: Metabolism > Carbohydrate metabolism
